7,8-dihydroneopterin triphosphate biosynthesis in Saccharothrix texasensis

Class: Cofactor biosynthesis. Proteins placed by automatic annotation (unreviewed entries).

Sub-pathway: 7,8-dihydroneopterin triphosphate from GTP
Step 1 of 1: GTP cyclohydrolase I (EC 3.5.4.16). Genes: folE (EDD40_4299, A0A3N1H8T6)
  GTP + H2O = 7,8-dihydroneopterin 3'-triphosphate + formate + H(+) [RHEA:17473]
